EMBL GEMs Halioglobus japonicus NBRC 107739: Cofactor and Prosthetic Group Biosynthesis
Organism: Halioglobus japonicus NBRC 107739
132 reactions and 119 genes.
The model file names no subsystems; reactions are grouped by the subsystem or pathway that their identifiers have in BiGG, VMH, KEGG or MetaCyc, so a group may be only a fragment of its pathway.

1. 4-aminobenzoate synthase (ADCL), EC 4.1.3.38
   4-amino-4-deoxychorismate => 4-Aminobenzoate + H+ + Pyruvate  (cytosol)
   Genes: WP_084200003.1 or WP_084200005.1

2. Dihydropteroate synthase (DHPS2), EC 2.5.1.15
   4-Aminobenzoate + 6-hydroxymethyl-dihydropterin pyrophosphate => Dihydropteroate + Diphosphate  (cytosol)
   Genes: WP_084200902.1

3. Dihydrofolate synthase (DHFS), EC 6.3.2.17
   ATP + Dihydropteroate + L-Glutamate => ADP + 7,8-Dihydrofolate + H+ + Phosphate  (cytosol)
   Genes: WP_084199491.1

4. Dihydrofolate reductase (DHFR), EC 1.5.1.3
   7,8-Dihydrofolate + H+ + NADPH <=> NADP+ + 5,6,7,8-Tetrahydrofolate  (cytosol)
   Genes: WP_066051354.1 or WP_084201038.1

5. 1-deoxy-D-xylulose 5-phosphate synthase (DXPS), EC 2.2.1.7
   Glyceraldehyde 3-phosphate + H+ + Pyruvate => CO2 + 1-deoxy-D-xylulose 5-phosphate  (cytosol)
   Genes: WP_084200987.1

6. 1-deoxy-D-xylulose reductoisomerase (DXPRIi), EC 1.1.1.267
   1-deoxy-D-xylulose 5-phosphate + H+ + NADPH => 2-C-methyl-D-erythritol 4-phosphate + NADP+  (cytosol)
   Genes: WP_084198932.1

7. 2-C-methyl-D-erythritol 4-phosphate cytidylyltransferase (MEPCT), EC 2.7.7.60
   2-C-methyl-D-erythritol 4-phosphate + CTP + H+ => 4-(cytidine 5'-diphospho)-2-C-methyl-D-erythritol + Diphosphate  (cytosol)
   Genes: WP_084201194.1

8. 4-(cytidine 5'-diphospho)-2-C-methyl-D-erythritol kinase (CDPMEK), EC 2.7.1.148
   4-(cytidine 5'-diphospho)-2-C-methyl-D-erythritol + ATP => 2-phospho-4-(cytidine 5'-diphospho)-2-C-methyl-D-erythritol + ADP + H+  (cytosol)
   Genes: WP_084200885.1

9. 2-C-methyl-D-erythritol 2,4-cyclodiphosphate synthase (MECDPS), EC 4.6.1.12
   2-phospho-4-(cytidine 5'-diphospho)-2-C-methyl-D-erythritol => 2-C-methyl-D-erythritol 2,4-cyclodiphosphate + CMP  (cytosol)

10. 2C-methyl-D-erythritol 2,4 cyclodiphosphate dehydratase (MECDPDH2)
   2-C-methyl-D-erythritol 2,4-cyclodiphosphate + NADH => 1-hydroxy-2-methyl-2-(E)-butenyl 4-diphosphate + H2O + NAD+  (cytosol)
   Genes: WP_084200652.1

11. 1-hydroxy-2-methyl-2-(E)-butenyl 4-diphosphate reductase (dmpp) (DMPPS), EC 1.17.1.2
   H+ + 1-hydroxy-2-methyl-2-(E)-butenyl 4-diphosphate + NADH => Dimethylallyl diphosphate + H2O + NAD+  (cytosol)
   Genes: WP_084200440.1

12. Dimethylallyltranstransferase (DMATT), EC 2.5.1.1
   Dimethylallyl diphosphate + Isopentenyl diphosphate => Geranyl diphosphate + Diphosphate  (cytosol)
   Genes: WP_084197852.1 or WP_084200999.1

13. Geranyltranstransferase (GRTT), EC 2.5.1.10
   Geranyl diphosphate + Isopentenyl diphosphate => Farnesyl diphosphate + Diphosphate  (cytosol)
   Genes: WP_084197852.1 or WP_084197854.1 or WP_084200999.1

14. Heme O synthase (HEMEOS), EC 2.5.1.-
   Farnesyl diphosphate + H2O + Protoheme => Heme O + Diphosphate  (cytosol)
   Genes: WP_084201027.1

15. Octaprenyl pyrophosphate synthase (OCTDPS), EC 2.5.1.90
   Farnesyl diphosphate + 5 Isopentenyl diphosphate => All-trans-Octaprenyl diphosphate + 5 Diphosphate  (cytosol)
   Genes: WP_084198518.1

16. 1,4-dihydroxy-2-naphthoate octaprenyltransferase (DHNAOT)
   1,4-Dihydroxy-2-naphthoate + All-trans-Octaprenyl diphosphate => 2-Demethylmenaquinone 8 + CO2 + H+ + Diphosphate  (cytosol)

17. S-adenosylmethione:2-demethylmenaquinone methyltransferase (AMMQT8_2)
   2-Demethylmenaquinone 8 + S-Adenosyl-L-methionine => S-Adenosyl-L-homocysteine + H+ + Menaquinone 8  (cytosol)
   Genes: WP_066050423.1 or WP_084198230.1

18. Hydroxybenzoate octaprenyltransferase (HBZOPT), EC 2.5.1.39
   4-Hydroxybenzoate + All-trans-Octaprenyl diphosphate => 3-Octaprenyl-4-hydroxybenzoate + Diphosphate  (cytosol)
   Genes: WP_084198137.1

19. Octaprenyl-hydroxybenzoate decarboxylase (OPHBDC), EC 4.1.1.98
   3-Octaprenyl-4-hydroxybenzoate + H+ => 2-Octaprenylphenol + CO2  (cytosol)
   Genes: WP_084198278.1

20. 2-Octaprenylphenol hydroxylase (OPHHX)
   2-Octaprenylphenol + 0.5 O2 => 2-Octaprenyl-6-hydroxyphenol  (cytosol)
   Genes: WP_084198228.1

21. Undecaprenyl diphosphate synthase (UDCPDPS), EC 2.5.1, 2.5.1.31, 2.5.1.
   Farnesyl diphosphate + 8 Isopentenyl diphosphate => 8 Diphosphate + Undecaprenyl diphosphate  (cytosol)
   Genes: WP_084198931.1

22. Isopentenyl-diphosphate D-isomerase (IPDDI), EC 5.3.3.2
   Isopentenyl diphosphate <=> Dimethylallyl diphosphate  (cytosol)
   Genes: WP_084197857.1

23. 1-hydroxy-2-methyl-2-(E)-butenyl 4-diphosphate reductase (ipdp) (IPDPS), EC 1.17.1.2
   H+ + 1-hydroxy-2-methyl-2-(E)-butenyl 4-diphosphate + NADH => H2O + Isopentenyl diphosphate + NAD+  (cytosol)
   Genes: WP_084200440.1 or WP_084200871.1

24. Pyridoxine 5'-phosphate synthase (PDX5PS)
   1-deoxy-D-xylulose 5-phosphate + NAD+ + O-Phospho-4-hydroxy-L-threonine => CO2 + H+ + 2 H2O + NADH + Pyridoxine 5'-phosphate + Phosphate  (cytosol)
   Genes: WP_084197806.1 and WP_084200457.1

25. Pyridoxine 5'-phosphate oxidase (PDX5POi), EC 1.4.3.5
   O2 + Pyridoxine 5'-phosphate => Hydrogen peroxide + Pyridoxal 5'-phosphate  (cytosol)
   Genes: WP_084197734.1

26. D-alanine transaminase (ALATA_D2)
   D-Alanine + Pyridoxal 5'-phosphate => Pyridoxamine 5'-phosphate + Pyruvate  (cytosol)
   Genes: WP_084197653.1

27. Pyridoxamine 5'-phosphate oxidase (PYAM5PO), EC 1.4.3.5
   H2O + O2 + Pyridoxamine 5'-phosphate => Hydrogen peroxide + Ammonium + Pyridoxal 5'-phosphate  (cytosol)
   Genes: WP_084197734.1

28. Alanine transaminase (ALATA_L2)
   L-Alanine + Pyridoxal 5'-phosphate => Pyridoxamine 5'-phosphate + Pyruvate  (cytosol)
   Genes: WP_084197653.1

29. Thiazole phosphate synthesis (THZPSN)
   ATP + L-Cysteine + 1-deoxy-D-xylulose 5-phosphate + L-Tyrosine => 4-Methyl-5-(2-phosphoethyl)-thiazole + L-Alanine + AMP + CO2 + H+ + H2O + Diphosphate + 4-Hydroxy-benzyl alcohol  (cytosol)
   Genes: WP_084198441.1

30. Thiamine-phosphate diphosphorylase (TMPPP), EC 2.5.1.3
   2-Methyl-4-amino-5-hydroxymethylpyrimidine diphosphate + 4-Methyl-5-(2-phosphoethyl)-thiazole + H+ => Diphosphate + Thiamin monophosphate  (cytosol)
   Genes: WP_084201053.1

31. Thiamine-phosphate kinase (TMPK), EC 2.7.4.16
   ATP + Thiamin monophosphate => ADP + Thiamine diphosphate  (cytosol)
   Genes: WP_084198209.1

32. Thiamin pyrophosphatase (TDP), EC 3.6.1.15
   H2O + Thiamine diphosphate => H+ + Phosphate + Thiamin monophosphate  (cytosol)
   Genes: WP_084199777.1

33. S-adenosylmethione:2-demthylmenaquinole methyltransferase (menaquinone 8) (AMMQLT8), EC 2.1.1.163
   2-Demethylmenaquinol 8 + S-Adenosyl-L-methionine => S-Adenosyl-L-homocysteine + H+ + Menaquinol 8  (cytosol)
   Genes: WP_066053148.1 or WP_084198000.1 or WP_084198230.1

34. 4-amino-2-methyl-5-phosphomethylpyrimidine synthetase (AMPMS)
   5-amino-1-(5-phospho-D-ribosyl)imidazole + H2O => 4-Amino-2-methyl-5-phosphomethylpyrimidine + 2 Formate + 4 H+  (cytosol)
   Genes: WP_084198444.1

35. Phosphomethylpyrimidine kinase (PMPK), EC 2.7.4.7
   4-Amino-2-methyl-5-phosphomethylpyrimidine + ATP => 2-Methyl-4-amino-5-hydroxymethylpyrimidine diphosphate + ADP  (cytosol)

36. 2-Methyl-4-amino-5-hydroxymethylpyrimidine diphosphatase (2MAHMP)
   2-Methyl-4-amino-5-hydroxymethylpyrimidine diphosphate + H2O => 4-Amino-2-methyl-5-phosphomethylpyrimidine + H+ + Phosphate  (cytosol)
   Genes: WP_084199777.1

37. 4-amino-2-methyl-5-phosphomethylpyrimidine synthetase (AMPMS2)
   5-amino-1-(5-phospho-D-ribosyl)imidazole + H2O + NAD+ => 4-Amino-2-methyl-5-phosphomethylpyrimidine + 2 Formate + 3 H+ + NADH  (cytosol)
   Genes: WP_084198444.1

38. Aspartate 1-decarboxylase (ASP1DC), EC 4.1.1.15
   L-Aspartate + H+ => Beta-Alanine + CO2  (cytosol)
   Genes: WP_084197670.1 or WP_084200383.1

39. Pantothenate synthase (PANTS), EC 6.3.2.1
   Beta-Alanine + ATP + (R)-Pantoate => AMP + H+ + (R)-Pantothenate + Diphosphate  (cytosol)

40. Pantothenate kinase (PNTK), EC 2.7.1.33
   ATP + (R)-Pantothenate => D-4'-Phosphopantothenate + ADP + H+  (cytosol)
   Genes: WP_084200972.1

41. L-aspartate oxidase (ASPO6), EC 1.4.3.16
   L-Aspartate + O2 => H+ + Hydrogen peroxide + Iminoaspartate  (cytosol)

42. Quinolinate synthase (QULNS), EC 2.5.1.72
   Dihydroxyacetone phosphate + Iminoaspartate => 2 H2O + Phosphate + Quinolinate  (cytosol)
   Genes: WP_066058134.1

43. Nicotinate-nucleotide diphosphorylase (carboxylating) (NNDPR), EC 2.4.2.19
   2 H+ + 5-Phospho-alpha-D-ribose 1-diphosphate + Quinolinate => CO2 + Nicotinate D-ribonucleotide + Diphosphate  (cytosol)
   Genes: WP_084200723.1

44. Biotin synthase (ala-L producing) (BTS2)
   L-Cysteine + Dethiobiotin => L-Alanine + Biotin + 2 H+  (cytosol)
   Genes: WP_084197984.1

45. Biotin synthase (BTS3r), EC 2.8.1.6
   Dethiobiotin + 2 Sulfur <=> Biotin + Hydrogen sulfide  (cytosol)

46. Biotin synthase (BTS4), EC 2.8.1.6
   S-Adenosyl-L-methionine + Dethiobiotin + Sulfur => Biotin + 5'-Deoxyadenosine + H+ + L-Methionine  (cytosol)
   Genes: WP_084197984.1

47. 5'-deoxyadenosine nuclosidase (5DOAN)
   5'-Deoxyadenosine + H2O => 5'-deoxyribose + Adenine  (cytosol)

48. Cobinamide adenyltransferase (CBIAT), EC 2.5.1.17
   ATP + Cobinamide + H+ <=> Adenosyl cobinamide + Inorganic triphosphate  (cytosol)
   Genes: WP_066051892.1

49. Cob(I)alamin adenosyltransferase (CBLAT), EC 2.5.1.17
   ATP + Cob(I)alamin + H+ <=> Adenosylcobalamin + Inorganic triphosphate  (cytosol)
   Genes: WP_066051892.1

50. Cobinamide adenyltransferase (CBIAT_DELETE)
   ATP + Cobinamide + H2O => Adenosyl cobinamide + Phosphate + Diphosphate  (cytosol)
   Genes: WP_066051892.1

51. Cob(I)alamin adenosyltransferase (CBLAT_DELETE), EC 2.5.1.17
   ATP + Cob(I)alamin + H2O => Adenosylcobalamin + Phosphate + Diphosphate  (cytosol)
   Genes: WP_066051892.1

52. Chorismate pyruvate lyase (CHRPL), EC 4.1.3.40
   Chorismate => 4-Hydroxybenzoate + Pyruvate  (cytosol)
   Genes: WP_084198138.1

53. Cyclic pyranopterin monophosphate synthase (CPMPS), EC 4.1.99.18
   GTP + H2O => Cyclic pyranopterin monophosphate + Diphosphate  (cytosol)

54. Molybdopterin synthase (MPTS)
   Cyclic pyranopterin monophosphate + Cu2+ + 2 MoaD Protein with thiocarboxylate => 5 H+ + 2 MoaD Protein with carboxylate + Molybdopterin  (cytosol)

55. Molybdopterin synthase sulfurylase (MPTSS)
   ATP + H+ + MoaD Protein with carboxylate => MoaD Protein with bound AMP + Diphosphate  (cytosol)
   Genes: WP_066059898.1

56. MoaD sulfuration (nadh, assumed) (MOADSUx)
   IscS with bound sulfur + MoaD Protein with bound AMP + NADH => AMP + IscS sulfur acceptor protein + MoaD Protein with thiocarboxylate + NAD+  (cytosol)

57. ISC Cysteine desulfuration (ICYSDS)
   L-Cysteine + IscS sulfur acceptor protein => L-Alanine + IscS with bound sulfur  (cytosol)
   Genes: WP_084200658.1

58. ISC [2Fe-2S] regeneration (I2FE2SR)
   [2Fe-1S] desulfurated iron-sulfur cluster + IscS with bound sulfur + IscU scaffold protein => 4 H+ + IscS sulfur acceptor protein + IscU with bound [2Fe-2S] cluster  (cytosol)
   Genes: WP_066050202.1 and WP_084200658.1

59. ISC [2Fe-2S] Synthesis II (I2FE2SS2)
   FADH2 + 2 Fe2+ + 2 IscS with bound sulfur + IscU with bound [2Fe-2S] cluster => FAD + 6 H+ + 2 IscS sulfur acceptor protein + IscU with two bound [2Fe-2S] clusters  (cytosol)
   Genes: WP_066050202.1 and WP_066056213.1 and WP_084200658.1

60. ISC [4Fe-4S] Reduction (I4FE4SR)
   FADH2 + 2 H+ + IscU with two bound [2Fe-2S] clusters => FAD + IscU with bound [4Fe-4S] cluster  (cytosol)
   Genes: WP_066050202.1

61. ISC [4Fe-4S] Transfer (I4FE4ST)
   4 H+ + IscU with bound [4Fe-4S] cluster => [4Fe-4S] iron-sulfur cluster + IscU scaffold protein  (cytosol)
   Genes: WP_066050199.1 and WP_066050202.1

62. Lipoate synthase (LIPOS)
   [4Fe-4S] iron-sulfur cluster + 2 S-Adenosyl-L-methionine + H+ + NAD+ + Octanoate (protein bound) => [2Fe-2S] iron-sulfur cluster + 2 5'-Deoxyadenosine + 2 Fe2+ + Lipoate (protein bound) + 2 L-Methionine + NADH  (cytosol)
   Genes: WP_084199205.1

63. Biotin synthase (BTS5)
   [2Fe-2S] iron-sulfur cluster + S-Adenosyl-L-methionine + Dethiobiotin => [2Fe-1S] desulfurated iron-sulfur cluster + Biotin + 5'-Deoxyadenosine + H+ + L-Methionine  (cytosol)
   Genes: WP_084197984.1

64. Ferrochelatase (FCLT), EC 4.99.1.1
   Fe2+ + Protoporphyrin => 2 H+ + Protoheme  (cytosol)
   Genes: WP_084197849.1 or WP_084198819.1

65. Sirohydrochlorin ferrochelatase (SHCHF), EC 4.99.1.4
   Fe2+ + Sirohydrochlorin => 3 H+ + Siroheme  (cytosol)
   Genes: WP_084199800.1

66. ISC [2Fe-2S] Transfer (I2FE2ST)
   4 H+ + IscU with bound [2Fe-2S] cluster => [2Fe-2S] iron-sulfur cluster + IscU scaffold protein  (cytosol)
   Genes: WP_066050199.1 and WP_066050202.1

67. Molybdopterin adenylyltransferase (MPTAT), EC 2.7.7.75
   ATP + H+ + Molybdopterin => Adenylated molybdopterin + Diphosphate  (cytosol)
   Genes: WP_084198593.1

68. Bis-molybdenum cofactor synthase (BMOCOS)
   Molybdenum cofactor + Adenylated molybdopterin => AMP + Bis-molybdenum cofactor + Cu2+  (cytosol)
   Genes: WP_084198594.1

69. Bis-molybdopterin guanine dinucleotide synthase (single GDP) (BMOGDS1)
   Bis-molybdenum cofactor + GTP + H+ => Bis-molybdopterin mono-guanine dinucleotide + Diphosphate  (cytosol)
   Genes: WP_084199096.1

70. Bis-molybdopterin guanine dinucleotide synthase (BMOGDS2)
   Bis-molybdopterin mono-guanine dinucleotide + GTP + H+ => Bis-molybdopterin guanine dinucleotide + Diphosphate  (cytosol)
   Genes: WP_084199096.1

71. Molybdenum cofactor synthase (MOCOS)
   2 H+ + Molybdate + Adenylated molybdopterin => AMP + Cu2+ + H2O + Molybdenum cofactor  (cytosol)
   Genes: WP_084198594.1

72. 3,4-Dihydroxy-2-butanone-4-phosphate synthase (DB4PS), EC 4.1.99.12
   D-Ribulose 5-phosphate => 3,4-dihydroxy-2-butanone 4-phosphate + Formate + H+  (cytosol)
   Genes: WP_084197650.1 or WP_084200078.1

73. Riboflavin synthase (RBFSa), EC 2.5.1.78
   4-(1-D-Ribitylamino)-5-aminouracil + 3,4-dihydroxy-2-butanone 4-phosphate => 6,7-Dimethyl-8-(1-D-ribityl)lumazine + 2 H2O + Phosphate  (cytosol)
   Genes: WP_084197649.1

74. Riboflavin synthase (RBFSb), EC 2.5.1.9
   2 6,7-Dimethyl-8-(1-D-ribityl)lumazine => 4-(1-D-Ribitylamino)-5-aminouracil + Riboflavin  (cytosol)
   Genes: WP_084197651.1

75. Riboflavin kinase (RBFK), EC 2.7.1.26
   ATP + Riboflavin => ADP + FMN + H+  (cytosol)
   Genes: WP_084200874.1

76. FMN adenylyltransferase (FMNAT), EC 2.7.7.2
   ATP + FMN + H+ => FAD + Diphosphate  (cytosol)
   Genes: WP_084200874.1

77. FMN reductase (FMNRx), EC 1.5.1.42
   FMN + H+ + NADH => Reduced FMN + NAD+  (cytosol)
   Genes: WP_084200301.1

78. Erythrose 4-phosphate dehydrogenase (E4PD), EC 1.2.1.72
   D-Erythrose 4-phosphate + H2O + NAD+ <=> 4-Phospho-D-erythronate + 2 H+ + NADH  (cytosol)
   Genes: WP_084198174.1 or WP_084199038.1

79. Erythronate 4-phosphate (4per) dehydrogenase (PERD), EC 1.1.1.290
   4-Phospho-D-erythronate + NAD+ <=> H+ + NADH + 2-Oxo-3-hydroxy-4-phosphobutanoate  (cytosol)
   Genes: WP_084199720.1

80. O-Phospho-4-hydroxy-L-threonine:2-oxoglutarate aminotransferase (OHPBAT), EC 2.6.1.52
   L-Glutamate + 2-Oxo-3-hydroxy-4-phosphobutanoate <=> 2-Oxoglutarate + O-Phospho-4-hydroxy-L-threonine  (cytosol)
   Genes: WP_084200443.1

81. 4-Hydroxy-L-threonine synthase (4HTHRS), EC 4.2.3.1
   H2O + O-Phospho-4-hydroxy-L-threonine => 4-Hydroxy-L-threonine + Phosphate  (cytosol)
   Genes: WP_084201195.1

82. 4-Hydroxy-L-threonine kinase (4HTHRK), EC 2.7.1
   4-Hydroxy-L-threonine + ATP => ADP + H+ + O-Phospho-4-hydroxy-L-threonine  (cytosol)

83. Gamma-glutamylcysteine synthetase (GLUCYS), EC 6.3.2.2
   ATP + L-Cysteine + L-Glutamate => ADP + Gamma-L-Glutamyl-L-cysteine + H+ + Phosphate  (cytosol)
   Genes: WP_084198603.1

84. Glutathione synthetase (GTHS), EC 6.3.2.3
   ATP + Gamma-L-Glutamyl-L-cysteine + Glycine => ADP + Reduced glutathione + H+ + Phosphate  (cytosol)

85. Formaldehyde glutathione ligase (spontaneous) (FALGTHLs), EC 4.4.1.22
   Formaldehyde + Reduced glutathione <=> Hydroxymethylglutathione  (cytosol)
   Genes: none (spontaneous)

86. Formaldehyde dehydrogenase (FALDH2), EC 1.1.1, 1.1.1.284
   Hydroxymethylglutathione + NAD+ <=> S-Formylglutathione + H+ + NADH  (cytosol)
   Genes: WP_084200228.1

87. S-Formylglutathione hydralase (SFGTHi), EC 3.1.2.12
   S-Formylglutathione + H2O => Formate + Reduced glutathione + H+  (cytosol)
   Genes: WP_084200227.1

88. Glutathione oxidoreductase (GTHOr), EC 1.8.1.7
   Oxidized glutathione + H+ + NADPH <=> 2 Reduced glutathione + NADP+  (cytosol)
   Genes: WP_084198286.1

89. Glutathione hydralase (periplasmic) (GTHRDHpp), EC 3.4.19, 3.4.19.13
   Reduced glutathione + H2O => Cys-Gly + L-Glutamate  (periplasm)
   Genes: WP_084200910.1

90. GTP cyclohydrolase I (GTPCI), EC 3.5.4.16
   GTP + H2O => 2-Amino-4-hydroxy-6-(erythro-1,2,3-trihydroxypropyl)dihydropteridine triphosphate + Formate + H+  (cytosol)
   Genes: WP_084199263.1 or WP_084201155.1

91. Dihydroneopterin triphosphate pyrophosphatase (DNTPPA), EC 3.6.1.67
   2-Amino-4-hydroxy-6-(erythro-1,2,3-trihydroxypropyl)dihydropteridine triphosphate + H2O => Dihydroneopterin monophosphate + H+ + Diphosphate  (cytosol)
   Genes: WP_084198083.1 or WP_084200733.1 or WP_084201233.1

92. Dihydroneopterin monophosphate dephosphorylase (DNMPPA), EC 3.6.1.-
   Dihydroneopterin monophosphate + H2O => Dihydroneopterin + Phosphate  (cytosol)
   Genes: WP_084201233.1

93. Dihydroneopterin aldolase reversible (DHNPA2r), EC 4.1.2.25
   Dihydroneopterin <=> 6-hydroxymethyl dihydropterin + Glycolaldehyde  (cytosol)
   Genes: WP_084197823.1

94. 6-hydroxymethyl-dihydropterin pyrophosphokinase (HPPK2), EC 2.7.6.3
   6-hydroxymethyl dihydropterin + ATP => 6-hydroxymethyl-dihydropterin pyrophosphate + AMP + H+  (cytosol)
   Genes: WP_084197822.1 or WP_084198522.1

95. GTP cyclohydrolase II (25drapp) (GTPCII2), EC 3.5.4.25
   GTP + 3 H2O => 2,5-Diamino-6-(ribosylamino)-4-(3H)-pyrimidinone 5'-phosphate + Formate + 2 H+ + Diphosphate  (cytosol)

96. Diaminohydroxyphosphoribosylaminopryrimidine deaminase (25drapp) (DHPPDA2), EC 3.5.4.26
   2,5-Diamino-6-(ribosylamino)-4-(3H)-pyrimidinone 5'-phosphate + H+ + H2O => 5-Amino-6-(5'-phosphoribosylamino)uracil + Ammonium  (cytosol)
   Genes: WP_084197652.1

97. 5-amino-6-(5-phosphoribosylamino)uracil reductase (APRAUR), EC 1.1.1.193
   5-Amino-6-(5'-phosphoribosylamino)uracil + H+ + NADPH => 5-Amino-6-(5'-phosphoribitylamino)uracil + NADP+  (cytosol)
   Genes: WP_084197652.1

98. Pyrimidine phosphatase (PMDPHT), EC 3.1.3.-
   5-Amino-6-(5'-phosphoribitylamino)uracil + H2O => 4-(1-D-Ribitylamino)-5-aminouracil + Phosphate  (cytosol)
   Genes: WP_084198879.1

99. GTP diphosphokinase (GTPDPK), EC 2.7.6.5
   ATP + GTP => AMP + Guanosine 3'-diphosphate 5'-triphosphate + H+  (cytosol)
   Genes: WP_084199092.1

100. Guanosine-5'-triphosphate,3'-diphosphate diphosphatase (GTPDPDP), EC 3.6.1.40
   Guanosine 3'-diphosphate 5'-triphosphate + H2O => H+ + Phosphate + Guanosine 3',5'-bis(diphosphate)  (cytosol)
   Genes: WP_084200508.1

101. Guanosine-3',5'-bis(diphosphate) 3'-diphosphatase (PPGPPDP), EC 3.1.7.2
   H2O + Guanosine 3',5'-bis(diphosphate) => GDP + Diphosphate  (cytosol)
   Genes: WP_084198143.1

102. Hydroxymethylpyrimidine kinase (ATP) (HMPK1), EC 2.7.1.49
   4-Amino-5-hydroxymethyl-2-methylpyrimidine + ATP => 4-Amino-2-methyl-5-phosphomethylpyrimidine + ADP + H+  (cytosol)
   Genes: WP_084200877.1

103. Isochorismate synthase (ICHORS), EC 5.4.4.2
   Chorismate <=> Isochorismate  (cytosol)

104. Lipoyl(octanoyl) transferase (LIPOCT)
   H+ + Octanoyl-ACP (n-C8:0ACP) => Acyl carrier protein + Octanoate (protein bound)  (cytosol)
   Genes: WP_066055090.1

105. 3-methyl-2-oxobutanoate hydroxymethyltransferase (MOHMT), EC 2.1.2.11
   3-Methyl-2-oxobutanoate + H2O + 5,10-Methylenetetrahydrofolate => 2-Dehydropantoate + 5,6,7,8-Tetrahydrofolate  (cytosol)
   Genes: WP_084198521.1

106. 2-dehydropantoate 2-reductase (DPR), EC 1.1.1.169
   2-Dehydropantoate + H+ + NADPH => NADP+ + (R)-Pantoate  (cytosol)
   Genes: WP_084200718.1 or WP_084200853.1

107. NAD diphosphatase (NADDP), EC 3.6.1.9
   H2O + NAD+ => AMP + 2 H+ + NMN  (cytosol)
   Genes: WP_084199659.1 or WP_084199832.1

108. Nicotinamide-nucleotide adenylyltransferase (NMNAT), EC 2.7.7.18
   ATP + H+ + NMN => NAD+ + Diphosphate  (cytosol)
   Genes: WP_084197748.1 or WP_084198655.1

109. NAD kinase (NADK), EC 2.7.1.23
   ATP + NAD+ => ADP + H+ + NADP+  (cytosol)
   Genes: WP_066052269.1

110. NAD nucleosidase (NADN), EC 3.5.1.-
   H2O + NAD+ => ADPribose + H+ + Nicotinamide  (cytosol)

111. Nicotinamidase (NNAM), EC 3.5.1.19
   H2O + Nicotinamide => Nicotinate + Ammonium  (cytosol)
   Genes: WP_084199114.1

112. NAD synthase (nh3) (NADS1), EC 6.3.1.5
   ATP + Deamino-NAD+ + Ammonium => AMP + H+ + NAD+ + Diphosphate  (cytosol)
   Genes: WP_084199776.1 or WP_084200863.1

113. Nmn hydrolysis (NMNR), EC 3.1.3.5
   H2O + NMN => Phosphate + N Ribosylnicotinamide C11H15N2O5  (extracellular space)
   Genes: WP_084199191.1

114. Phosphopantothenoylcysteine decarboxylase (PPCDC), EC 4.1.1.36
   N-((R)-4-Phosphopantothenoyl)-L-cysteine + H+ => CO2 + Pantetheine 4'-phosphate  (cytosol)
   Genes: WP_084198149.1

115. Pantetheine-phosphate adenylyltransferase (PTPATi), EC 2.7.7.3
   ATP + H+ + Pantetheine 4'-phosphate => Dephospho-CoA + Diphosphate  (cytosol)
   Genes: WP_084198153.1

116. Dephospho-CoA kinase (DPCOAK), EC 2.7.1.24
   ATP + Dephospho-CoA => ADP + CoA + H+  (cytosol)
   Genes: WP_084200732.1

117. Ribosylnicotinamide kinase (RNMK), EC 2.7.1.22
   ATP + N Ribosylnicotinamide C11H15N2O5 => ADP + H+ + NMN  (cytosol)
   Genes: WP_084198112.1

118. O-succinylbenzoate-CoA synthase (SUCBZS), EC 4.2.1.113
   2-Succinyl-6-hydroxy-2,4-cyclohexadiene-1-carboxylate => H2O + O-Succinylbenzoate  (cytosol)

119. O-succinylbenzoate-CoA ligase (SUCBZL), EC 6.2.1.26
   ATP + CoA + O-Succinylbenzoate => AMP + Diphosphate + O-Succinylbenzoyl-CoA  (cytosol)
   Genes: WP_084199459.1

120. Naphthoate synthase (NPHS), EC 4.1.3.36
   O-Succinylbenzoyl-CoA => CoA + 1,4-Dihydroxy-2-naphthoate  (cytosol)
   Genes: WP_084197929.1

121. Coproporphyrinogen oxidase (O2 required) (CPPPGO), EC 1.3.3.3
   Coproporphyrinogen III + 2 H+ + O2 => 2 CO2 + 2 H2O + Protoporphyrinogen IX  (cytosol)
   Genes: WP_084198068.1

122. Protoporphyrinogen oxidase (aerobic) (PPPGO), EC 1.3.3.4
   1.5 O2 + Protoporphyrinogen IX => 3 H2O + Protoporphyrin  (cytosol)
   Genes: WP_066053866.1 or WP_084199707.1

123. Oxygen Independent coproporphyrinogen-III oxidase (CPPPGO2), EC 1.3.99.22
   2 S-Adenosyl-L-methionine + Coproporphyrinogen III => 2 CO2 + 2 5'-Deoxyadenosine + 2 L-Methionine + Protoporphyrinogen IX  (cytosol)
   Genes: WP_084198158.1

124. Glutamate-1-semialdehyde aminotransferase (G1SAT), EC 5.4.3.8
   L-Glutamate 1-semialdehyde <=> 5-Amino-4-oxopentanoate  (cytosol)
   Genes: WP_084200395.1 or WP_084201012.1

125. Porphobilinogen synthase (PPBNGS), EC 4.2.1.24
   2 5-Amino-4-oxopentanoate => H+ + 2 H2O + Porphobilinogen  (cytosol)
   Genes: WP_084197782.1

126. Hydroxymethylbilane synthase (HMBS), EC 4.3.1.8
   H2O + 4 Porphobilinogen => Hydroxymethylbilane + 4 Ammonium  (cytosol)
   Genes: WP_084198512.1

127. Uroporphyrinogen-III synthase (UPP3S), EC 4.2.1.75
   Hydroxymethylbilane => H2O + Uroporphyrinogen III  (cytosol)
   Genes: WP_084198513.1

128. Uroporphyrinogen methyltransferase (UPP3MT), EC 2.1.1.107
   2 S-Adenosyl-L-methionine + Uroporphyrinogen III => 2 S-Adenosyl-L-homocysteine + Dihydrosirohydrochlorin + H+  (cytosol)
   Genes: WP_084198514.1 or WP_084199800.1

129. Sirohydrochlorin dehydrogenase (NAD) (SHCHD2), EC 1.3.1.76
   Dihydrosirohydrochlorin + NAD+ => H+ + NADH + Sirohydrochlorin  (cytosol)
   Genes: WP_084199800.1

130. Uroporphyrinogen decarboxylase (uroporphyrinogen III) (UPPDC1), EC 4.1.1.37
   4 H+ + Uroporphyrinogen III => 4 CO2 + Coproporphyrinogen III  (cytosol)
   Genes: WP_084198245.1

131. Glutamyl-tRNA reductase (GLUTRR), EC 1.2.1.70
   L-Glutamyl-tRNA(Glu) + H+ + NADPH => L-Glutamate 1-semialdehyde + NADP+ + TRNA (Glu)  (cytosol)
   Genes: WP_084200882.1

132. Glutamyl-tRNA synthetase (GLUTRS), EC 6.1.1.24
   ATP + L-Glutamate + TRNA (Glu) => AMP + L-Glutamyl-tRNA(Glu) + Diphosphate  (cytosol)
   Genes: WP_084198526.1 or WP_084200135.1